Hedgehog signaling pathway - Mandrillus leucophaeus (drill)
KEGG pathway mleu04340
Organism: Mandrillus leucophaeus (drill) (Eukaryotes > Animals > Mammals > Primates)
The steps and any description are KEGG's general ones. This genome's genes are matched to them by orthology.
Class: Environmental Information Processing > Signal transduction

The Hedgehog (Hh) signaling pathway has numerous roles in the control of cell proliferation, tissue patterning, stem cell maintenance and development. The primary cilium is an important center for transduction of the Hedgehog signal in vertebrates. In Hh's absence, the Ptch receptor localizes to the cilium, where it inhibits Smo activation. Gli proteins are phosphorylated by PKA, CKI and GSK3B and partially degraded into truncated Gli repressor form (GliR) that suppresses Hh target gene transcription in the nucleus. In Hh's presence, Ptch disappears from the cilium, and activated Smo contributes to the translocation of the protein complex Gli, Sufu, Kif7 to ciliary tip, where Gli dissociates from the negative regulator Sufu. The production of Gli activator form (GliA) occurs and the increased nuclear accumulation of GliA results in activation transcription of Hh target genes.

Interactions and regulation (reference wiring, genes placed by orthology)
- PTCH1/PTCH2 inhibits SMO.
- GPR161 activates 3',5'-Cyclic AMP.
- 3',5'-Cyclic AMP activates PRKACG/PRKACA/PRKACB.
- PRKACG/PRKACA/PRKACB binds CSNK1A1L group (CSNK1A1L, CSNK1A1, CSNK1G2, CSNK1G1, CSNK1G3, CSNK1D, 105538880 [CSNK1E]) and GSK3B.
- PRKACG/PRKACA/PRKACB activates GLI1/GLI2/GLI3 by phosphorylation.
- GLI1/GLI2/GLI3 binds SUFU and KIF7.
- IHH/DHH/SHH binds DISP1.
- HHATL inhibits HHAT.
- IQCE binds the complex of EFCAB7 + EVC/EVC2.
- The complex of ARRB2/ARRB1 + KIF3A activates GLI1/GLI2/GLI3.
- KIF3A binds ARRB2/ARRB1.
- ARRB2/ARRB1 binds GPR161.
- HHIP inhibits IHH/DHH/SHH.
- IHH/DHH/SHH activates PTCH1/PTCH2 and LRP2/BOC/CDON.
- PTCH1/PTCH2 binds LRP2/BOC/CDON.
- MEGF8 inhibits SMO.
- MGRN1 inhibits SMO.
- MOSMO inhibits SMO.
- EVC/EVC2 binds SMO.
- SMO inhibits PRKACG/PRKACA/PRKACB.
- SMO binds ARRB2/ARRB1.
- GRK3/GRK2 binds CSNK1A1L group.
- GRK3/GRK2 activates SMO.
- CSNK1A1L group activates SMO by phosphorylation.
- GLI1/GLI2/GLI3 represses expression of GLI1/GLI2/GLI3, PTCH1/PTCH2, HHIP, CCND1/CCND2 and BCL2.
- CUL1 binds BTRC/FBXW11.
- The complex of CUL1 + BTRC/FBXW11 ubiquitinates GLI1/GLI2/GLI3.
- SMURF2/SMURF1 ubiquitinates PTCH1/PTCH2.
- The complex of CUL3 + SPOP/SPOPL ubiquitinates SUFU.
- CUL3 binds SPOP/SPOPL.
- The complex of SPOP/SPOPL + CUL3 ubiquitinates GLI1/GLI2/GLI3.
- GLI1/GLI2/GLI3 induces expression of GLI1/GLI2/GLI3, PTCH1/PTCH2, HHIP, CCND1/CCND2 and BCL2.

Genes
- PTCH1 (105536603): protein patched homolog 1 [K06225]
- PTCH2 (105555086): LOW QUALITY PROTEIN: protein patched homolog 2 [K11101]
- SMO (105550918): smoothened homolog [K06226]
- GPR161 (105539583): G-protein coupled receptor 161 isoform X1 [K08439]
- PRKACG (105532068): cAMP-dependent protein kinase catalytic subunit gamma [K04345; EC 2.7.11.11]
- PRKACA (105540992): cAMP-dependent protein kinase catalytic subunit alpha isoform X1 [K04345; EC 2.7.11.11]
- PRKACB (105538055): cAMP-dependent protein kinase catalytic subunit beta isoform X1 [K04345; EC 2.7.11.11]
- CSNK1A1L (105548790): casein kinase I isoform alpha-like [K08957; EC 2.7.11.1]
- CSNK1A1 (105543443): casein kinase I isoform alpha isoform X1 [K08957; EC 2.7.11.1]
- CSNK1G2 (105551997): casein kinase I isoform gamma-2 [K08958; EC 2.7.11.1]
- CSNK1G1 (105530397): casein kinase I isoform gamma-1 isoform X1 [K08958; EC 2.7.11.1]
- CSNK1G3 (105545025): casein kinase I isoform gamma-3 isoform X1 [K08958; EC 2.7.11.1]
- CSNK1D (105552638): casein kinase I isoform delta isoform X1 [K08959; EC 2.7.11.1]
- 105538880: casein kinase I isoform epsilon [K08960; EC 2.7.11.1]
- GSK3B (105544615): glycogen synthase kinase-3 beta isoform X1 [K03083; EC 2.7.11.26]
- GLI1 (105545574): zinc finger protein GLI1 isoform X1 [K16797]
- GLI2 (105542064): zinc finger protein GLI2 [K16798]
- GLI3 (105550240): transcriptional activator GLI3 isoform X1 [K06230]
- SUFU (105537791): suppressor of fused homolog isoform X1 [K06229]
- KIF7 (105544077): kinesin-like protein KIF7 [K18806]
- HHIP (105544592): hedgehog-interacting protein [K06231]
- CCND1 (105544506): G1/S-specific cyclin-D1 [K04503]
- CCND2 (105551132): G1/S-specific cyclin-D2 isoform X1 [K10151]
- BCL2 (105535165): apoptosis regulator Bcl-2 isoform X1 [K02161]
- CUL1 (105546373): cullin-1 [K03347]
- BTRC (105537765): F-box/WD repeat-containing protein 1A isoform X1 [K03362]
- FBXW11 (105544974): F-box/WD repeat-containing protein 11 isoform X1 [K03362]
- HHAT (105536408): protein-cysteine N-palmitoyltransferase HHAT isoform X1 [K24678; EC 2.3.1.-]
- HHATL (105542640): protein-cysteine N-palmitoyltransferase HHAT-like protein [K24679]
- SHH (105534384): sonic hedgehog protein [K11988]
- IHH (105528101): indian hedgehog protein [K11989]
- DHH (105544905): desert hedgehog protein [K11990]
- DISP1 (105554496): protein dispatched homolog 1 [K24680]
- SCUBE2 (105554004): signal peptide, CUB and EGF-like domain-containing protein 2 [K24706]
- BOC (105537563): brother of CDO [K20020]
- CDON (105554700): cell adhesion molecule-related/down-regulated by oncogenes isoform X1 [K20033]
- LRP2 (105545287): low-density lipoprotein receptor-related protein 2 [K06233]
- MOSMO (105545126): uncharacterized protein C16orf52 homolog [K23663]
- MEGF8 (105541692): LOW QUALITY PROTEIN: multiple epidermal growth factor-like domains protein 8 [K23664]
- MGRN1 (105538603): E3 ubiquitin-protein ligase MGRN1 [K10604; EC 2.3.2.27]
- SMURF2 (105551754): E3 ubiquitin-protein ligase SMURF2 [K04678; EC 2.3.2.26]
- SMURF1 (105543758): E3 ubiquitin-protein ligase SMURF1 [K04678; EC 2.3.2.26]
- GRK3 (105536092): beta-adrenergic receptor kinase 2 [K00910; EC 2.7.11.15]
- GRK2 (105544458): beta-adrenergic receptor kinase 1 [K00910; EC 2.7.11.15]
- EVC (105555311): ellis-van Creveld syndrome protein [K19605]
- EVC2 (105555275): limbin [K19608]
- EFCAB7 (105545888): EF-hand calcium-binding domain-containing protein 7 isoform X1 [K23852]
- IQCE (105537346): IQ domain-containing protein E isoform X1 [K24677]
- ARRB2 (105539985): beta-arrestin-2 [K04439]
- ARRB1 (105555216): beta-arrestin-1 [K04439]
- KIF3A (105531342): kinesin-like protein KIF3A isoform X1 [K10394]
- CUL3 (105550179): cullin-3 isoform X1 [K03869]
- SPOP (105553279): speckle-type POZ protein [K10523]
- SPOPL (105550226): speckle-type POZ protein-like [K10523]

Compounds on the reference map, across all species
3',5'-Cyclic AMP

Related pathways
- Ubiquitin mediated proteolysis
